# EFNA1
Organism: Callithrix jacchus

Receptors in cell-cell communication lists:
- EPHA1: listed by ConnectomeDB2025; inferred from the human pair; PMID 11519828, 17634955, 19118217, 22568954
- EPHA10: listed by ConnectomeDB2025; inferred from the human pair; PMID 15777695
- EPHA2: listed by ConnectomeDB2025; inferred from the human pair; PMID 11146556, 14692877, 15777695, 22568954, 32170114
- EPHA3: listed by ConnectomeDB2025; inferred from the human pair; PMID 22568954
- EPHA4: listed by ConnectomeDB2025; inferred from the human pair; PMID 10366629, 12775584, 22568954
- EPHA5: listed by ConnectomeDB2025; inferred from the human pair; PMID 22568954, 8755474
- EPHA6: listed by ConnectomeDB2025; inferred from the human pair; PMID 22568954, 8755474
- EPHA7: listed by ConnectomeDB2025; inferred from the human pair; PMID 22568954
- EPHA8: listed by ConnectomeDB2025; inferred from the human pair; PMID 10515610, 22568954
- EPHB2: listed by ConnectomeDB2025; inferred from the human pair; PMID 22568954